Organism: Salinibacter ruber DSM 13855. Proteins placed by automatic annotation (unreviewed entries).

Sub-pathway: protoheme from protoporphyrin-IX
Step 1 of 1: protoporphyrin ferrochelatase (EC 4.98.1.1); coproporphyrin ferrochelatase (EC 4.99.1.9). Genes: hemH (SRU_2695, Q2RZ44), hemH (SRU_1741, Q2S1S2)
  heme b + 2 H(+) = protoporphyrin IX + Fe(2+) [RHEA:22584]
  Fe-coproporphyrin III + 2 H(+) = coproporphyrin III + Fe(2+) [RHEA:49572]

Not placed at a step:
Member: coproporphyrinogen III oxidase (coproporphyrin-forming) (EC 1.3.3.15). Genes: hemG (SRU_1215, Q2S390)
  coproporphyrinogen III + 3 O2 = coproporphyrin III + 3 H2O2 [RHEA:43436]

Pathway: protoheme biosynthesis (porphyrin-containing compound metabolism) in Salinibacter ruber DSM 13855.
